Butanoate metabolism in Rheinheimera perlucida DSM 18276
Subsystem of EMBL GEMs Rheinheimera perlucida DSM 18276, a genome-scale metabolic model of Rheinheimera perlucida DSM 18276. It holds 3 reactions and 2 genes.
The model file names no subsystems; reactions are grouped by the subsystem or pathway that their identifiers have in BiGG, VMH, KEGG or MetaCyc, so a group may be only a fragment of its pathway.

reaction | equation | compartment | EC | gene rule | PMID
ACTD: Acetoin dehydrogenase | NAD+ + R Acetoin -> H+ + NADH + Diacetyl | cytosol | 1.1.1.303 | WP_019676294.1 | -
ACTDa: Acetoin dehydrogenase | NADP+ + R Acetoin -> H+ + NADPH + Diacetyl | cytosol | - | WP_019676294.1 | -
HCO3E: HCO3 equilibration reaction | CO2 + H2O <-> H+ + Bicarbonate | cytosol | 4.2.1.1 | WP_019676967.1 (can also be spontaneous) | -

Genes: WP_019676294.1, WP_019676967.1